Cytoskeleton organisation > endoplasmic reticulum-cytoskeleton-plasma membrane interface > actin-binding protein (NET3)
Sorghum bicolor, MapMan bin assignment (PLAZA 5.0)

Identifier: 20.7.2
Parent bin: Cytoskeleton organisation > endoplasmic reticulum-cytoskeleton-plasma membrane interface

Genes assigned to this bin (1):
- LOC8074407 (protein NETWORKED 3A)
